Pyrimidine metabolism in unclassified Anaeroplasmataceae (metagenomic species pangenome msp_1670)
Subsystem of Gut microbiome atlas model msp_1670, a genome-scale metabolic model of unclassified Anaeroplasmataceae (metagenomic species pangenome msp_1670). It holds 39 reactions.
The model file names no subsystems; reactions are grouped by the subsystem or pathway that their identifiers have in BiGG, VMH, KEGG or MetaCyc, so a group may be only a fragment of its pathway.

1. Cytidine-5'-monophosphate phosphohydrolase (rxn00363), EC 3.1.3.5, 3.1.3.5
   H2O + CMP => Phosphate + H+ + Cytidine  (cytosol)

2. ATP:cytidine 5'-phosphotransferase (rxn00365), EC 2.7.1.48
   ATP + Cytidine => ADP + CMP  (cytosol)

3. UTP:cytidine 5'-phosphotransferase (rxn00368), EC 2.7.1.48
   UTP + Cytidine => UDP + CMP  (cytosol)

4. GTP:cytidine 5'-phosphotransferase (rxn00369), EC 2.7.1.48
   GTP + Cytidine => GDP + CMP  (cytosol)

5. ITP:cytidine 5'-phosphotransferase (rxn00707), EC 2.7.1.48
   ITP + Cytidine => CMP + IDP  (cytosol)

6. Cytidine aminohydrolase (rxn01368), EC 3.5.4.5
   H2O + H+ + Cytidine => NH3 + Uridine  (cytosol)

7. ATP:uridine 5'-phosphotransferase (rxn00709), EC 2.7.1.48
   ATP + Uridine => ADP + UMP  (cytosol)

8. ATP:nucleoside-phosphate phosphotransferase (rxn00119), EC 2.7.4.4, 2.7.4.14, 2.7.4.22, 2.7.4.-
   ATP + UMP <=> ADP + UDP  (cytosol)

9. Uridine 5'-monophosphate phosphohydrolase (rxn00708), EC 3.1.3.5, 3.1.3.5
   H2O + UMP => Phosphate + H+ + Uridine  (cytosol)

10. UTP:uridine 5'-phosphotransferase (rxn00712), EC 2.7.1.48
   UTP + Uridine => UDP + UMP  (cytosol)

11. GTP:uridine 5'-phosphotransferase (rxn00713), EC 2.7.1.48
   GTP + Uridine => GDP + UMP  (cytosol)

12. ITP:uridine 5'-phosphotransferase (rxn00715), EC 2.7.1.48
   ITP + Uridine => IDP + UMP  (cytosol)

13. Uridine:orthophosphate ribosyltransferase (rxn01366), EC 2.4.2.2, 2.4.2.3
   Phosphate + H+ + Uridine <=> Uracil + Ribose 1-phosphate  (cytosol)

14. UMP:pyrophosphate phosphoribosyltransferase (rxn00711), EC 2.4.2.9
   Uracil + PRPP => PPi + UMP  (cytosol)

15. Uracil hydro-lyase (adding D-ribose 5-phosphate) (rxn00776), EC 4.2.1.70
   Uracil + ribose-5-phosphate => H2O + Pseudouridine 5'-phosphate  (cytosol)

16. deoxyuridine:orthophosphate 2-deoxy-D-ribosyltransferase (rxn01799), EC 2.4.2.1, 2.4.2.4, 2.4.2.23, 2.4.2.2
   Phosphate + H+ + Deoxyuridine <=> Uracil + deoxyribose-1-phosphate  (cytosol)

17. Thymidine:orthophosphate deoxyribosyltransferase (rxn01146), EC 2.4.2.4
   Phosphate + H+ + Thymidine <=> Thymine + deoxyribose-1-phosphate  (cytosol)

18. Cytidine:orthophosphate alpha-D-ribosyltransferase (rxn01648), EC 2.4.2.2
   Phosphate + H+ + Cytidine <=> Cytosine + Ribose 1-phosphate  (cytosol)

19. dGTP:uridine 5'-phosphotransferase (rxn01370), EC 2.7.1.48
   dGTP + Uridine => UMP + dGDP  (cytosol)

20. dUTP:uridine 5'-phosphotransferase (rxn01679), EC 2.7.1.48
   Uridine + dUTP => UMP + dUDP  (cytosol)

21. ATP:dTMP phosphotransferase (rxn01517), EC 2.7.4.4, 2.7.4.9
   ATP + dUMP <=> ADP + dUDP  (cytosol)

22. dGTP:cytidine 5'-phosphotransferase (rxn01510), EC 2.7.1.48
   dGTP + Cytidine => CMP + dGDP  (cytosol)

23. dUTP:cytidine 5'-phosphotransferase (rxn01706), EC 2.7.1.48
   dUTP + Cytidine => CMP + dUDP  (cytosol)

24. ATP:CMP phosphotransferase (rxn00364), EC 2.7.4.14
   ATP + CMP <=> ADP + CDP  (cytosol)

25. P1,P4-Bis(5'-nucleosyl)-tetraphosphate nucleotidohydrolase (rxn00714), EC 3.6.1.17
   H2O + UppppU => UTP + UMP  (cytosol)

26. UTP:ammonia ligase(ADP-forming) (rxn00412), EC 6.3.4.2
   H2O + ATP + L-Glutamine + UTP => ADP + Phosphate + L-Glutamate + CTP + 2 H+  (cytosol)

27. Ribonucleotide reductase: UTP (rxn05236), EC 1.17.4.2
   UTP + trdrd => H2O + dUTP + trdox  (cytosol)

28. dUTP nucleotidohydrolase (rxn01519), EC 3.6.1.19, 3.6.1.23
   H2O + dUTP => PPi + dUMP  (cytosol)

29. 5'-nucleotidase (dUMP) (rxn01521), EC 3.1.3.5, 3.1.3.5
   H2O + dUMP => Phosphate + H+ + Deoxyuridine  (cytosol)

30. ATP:deoxyuridine 5'-phosphotransferase (rxn01518), EC 2.7.1.21
   ATP + Deoxyuridine => ADP + dUMP  (cytosol)

31. ATP:dTMP phosphotransferase (rxn01513), EC 2.7.4.12, 2.7.4.9
   ATP + dTMP <=> ADP + dTDP  (cytosol)

32. 5,6-Dihydrouracil amidohydrolase (rxn01626), EC 3.5.2.2
   H2O + Hydrouracil => H+ + 3-Ureidopropanoate  (cytosol)

33. Deoxycytidine aminohydrolase (rxn01800), EC 3.5.4.14, 3.5.4.5
   H2O + H+ + Deoxycytidine => NH3 + Deoxyuridine  (cytosol)

34. 5,6-Dihydrothymine amidohydrolase (rxn02190), EC 3.5.2.2
   H2O + Dihydrothymine => H+ + 3-Ureidoisobutyrate  (cytosol)

35. 2',3'-Cyclic UMP 3'-nucleotidohydrolase (rxn02522), EC 3.1.4.16
   H2O + 2',3'-Cyclic UMP => 3'-UMP  (cytosol)

36. Uridine 3'-monophosphate phosphohydrolase (rxn01367), EC 3.1.3.6
   H2O + 3'-UMP => Phosphate + H+ + Uridine  (cytosol)

37. 2',3'-Cyclic CMP 3'-nucleotidohydrolase (rxn02762), EC 3.1.4.16
   H2O + 2',3'-Cyclic CMP => 3'-CMP  (cytosol)

38. Cytidine 3'-phosphate phosphohydrolase (rxn01704), EC 3.1.3.6
   H2O + 3'-CMP => Phosphate + H+ + Cytidine  (cytosol)

39. TRDR (rxn05289), EC 1.6.4.5, 1.8.1.9
   NADP + trdrd => NADPH + H+ + trdox  (cytosol)